A KEGG organism pathway
Organism: Thermoflexus hugenholtzii (Prokaryotes > Bacteria > Chloroflexota > Thermoflexus)
The steps and any description are KEGG's general ones. This genome's genes are matched to them by orthology.
Only part of this genome's gene assignments is listed here.

Reaction sequence 1 (genes listed for only part of it)
1) Pyruvate + Thiamin diphosphate => 2-(alpha-Hydroxyethyl)thiamine diphosphate. Pyruvate + Thiamin diphosphate <=> 2-(alpha-Hydroxyethyl)thiamine diphosphate + CO2 (R00014, EC 1.2.4.1). Catalysed by pyruvate dehydrogenase E1 component subunit alpha: pdhA (KNN16_00555); pyruvate dehydrogenase E1 component subunit beta: KNN16_00560.
2) 2-(alpha-Hydroxyethyl)thiamine diphosphate + Enzyme N6-(lipoyl)lysine <=> [Dihydrolipoyllysine-residue acetyltransferase] S-acetyldihydrolipoyllysine + Thiamin diphosphate (R03270, EC 1.2.4.1). Catalysed by pyruvate dehydrogenase E1 component subunit alpha: pdhA; pyruvate dehydrogenase E1 component subunit beta: KNN16_00560.
3) [Dihydrolipoyllysine-residue acetyltransferase] S-acetyldihydrolipoyllysine <=> Acetyl-CoA + Enzyme N6-(dihydrolipoyl)lysine. Reaction R02569.
* Alternative to steps 1-3: Pyruvate => Acetyl-CoA. Pyruvate + CoA + NAD+ <=> Acetyl-CoA + CO2 + NADH + H+ (R00209, EC 1.2.1.104). Catalysed by pyruvate dehydrogenase E1 component subunit alpha: pdhA; pyruvate dehydrogenase E1 component subunit beta: KNN16_00560; dihydrolipoyl dehydrogenase: lpdA (KNN16_02310). Alternatively: 2 Reduced ferredoxin + Acetyl-CoA + CO2 + 2 H+ <=> 2 Oxidized ferredoxin + Pyruvate + CoA (R01196, EC 1.2.7.1, 1.2.7.11). Catalysed by pyruvate ferredoxin oxidoreductase alpha subunit: KNN16_09670; pyruvate ferredoxin oxidoreductase beta subunit: KNN16_09675; 2-oxoglutarate/2-oxoacid ferredoxin oxidoreductase subunit alpha: KNN16_01695, KNN16_03320, KNN16_09655; 2-oxoglutarate/2-oxoacid ferredoxin oxidoreductase subunit beta: KNN16_03325, KNN16_09650; pyruvate-ferredoxin/flavodoxin oxidoreductase: nifJ (KNN16_09615). Alternatively: Pyruvate + CoA + Oxidized flavodoxin <=> Acetyl-CoA + CO2 + Reduced flavodoxin (R10866, EC 1.2.8.1). Catalysed by pyruvate-ferredoxin/flavodoxin oxidoreductase: nifJ.
4) Enzyme N6-(dihydrolipoyl)lysine <=> Enzyme N6-(lipoyl)lysine. Enzyme N6-(dihydrolipoyl)lysine + NAD+ <=> Enzyme N6-(lipoyl)lysine + NADH + H+ (R07618, EC 1.8.1.4). Catalysed by dihydrolipoyl dehydrogenase: lpdA.

Reaction sequence 2
1) Phosphoenolpyruvate + CO2 => Oxaloacetate. Orthophosphate + Oxaloacetate <=> H2O + Phosphoenolpyruvate + CO2 (R00345, EC 4.1.1.31). Catalysed by phosphoenolpyruvate carboxylase: ppc (KNN16_13695).
2) Oxaloacetate <=> (S)-Malate. (S)-Malate + NAD+ <=> Oxaloacetate + NADH + H+ (R00342, EC 1.1.1.37). Catalysed by malate dehydrogenase: mdh (KNN16_00015).

Reaction sequence 3
1) (S)-Malate <=> Pyruvate + CO2. (S)-Malate + NADP+ <=> Pyruvate + CO2 + NADPH + H+ (R00216, EC 1.1.1.40). Catalysed by malate dehydrogenase (oxaloacetate-decarboxylating)(NADP+): KNN16_06870.
2) Pyruvate <=> Phosphoenolpyruvate. ATP + Pyruvate + Orthophosphate <=> AMP + Phosphoenolpyruvate + Diphosphate (R00206, EC 2.7.9.1). Catalysed by pyruvate, orthophosphate dikinase: ppdK (KNN16_04905).

Further reactions
* Phosphoenolpyruvate => Pyruvate. ATP + Pyruvate <=> ADP + Phosphoenolpyruvate (R00200, EC 2.7.1.40). Catalysed by pyruvate kinase: pyk (KNN16_09880).
* Acetyl phosphate => Acetate. Acetyl phosphate + H2O <=> Acetate + Orthophosphate (R00317, EC 3.6.1.7). Catalysed by acylphosphatase: KNN16_09210.
* Acetate <=> Acetyl-CoA. ATP + Acetate + CoA <=> ADP + Acetyl-CoA + Orthophosphate (R00229, EC 6.2.1.13). Catalysed by acetate---CoA ligase (ADP-forming): KNN16_03710.
* Acetate <=> Acetyl adenylate. ATP + Acetate <=> Diphosphate + Acetyl adenylate (R00316, EC 6.2.1.1). Catalysed by acetyl-CoA synthetase: acs (KNN16_09405).
* Acetyl adenylate <=> Acetyl-CoA. Acetyl adenylate + CoA <=> AMP + Acetyl-CoA (R00236, EC 6.2.1.1). Catalysed by acetyl-CoA synthetase: acs.
* Acetyl-CoA => Acetoacetyl-CoA. 2 Acetyl-CoA <=> CoA + Acetoacetyl-CoA (R00238, EC 2.3.1.9). Catalysed by acetyl-CoA C-acetyltransferase: KNN16_11460, KNN16_13075.
* Acetyl-CoA => (R)-2-Hydroxybutane-1,2,4-tricarboxylate. Acetyl-CoA + H2O + 2-Oxoglutarate <=> (R)-2-Hydroxybutane-1,2,4-tricarboxylate + CoA (R00271, EC 2.3.3.14). Catalysed by homocitrate synthase: lysS (KNN16_06535).
* Acetyl-CoA => (S)-Malate. (S)-Malate + CoA <=> Acetyl-CoA + H2O + Glyoxylate (R00472, EC 2.3.3.9). Catalysed by malate synthase: aceB (KNN16_07640).
* Acetyl-CoA => Malonyl-CoA. ATP + Acetyl-CoA + HCO3- <=> ADP + Orthophosphate + Malonyl-CoA (R00742, EC 6.4.1.2). Catalysed by acetyl-CoA carboxylase, biotin carboxylase subunit: accC (KNN16_12670).
* Acetyl-CoA => alpha-Isopropylmalate. alpha-Isopropylmalate + CoA <=> Acetyl-CoA + 3-Methyl-2-oxobutanoic acid + H2O (R01213, EC 2.3.3.13). Catalysed by 2-isopropylmalate synthase: cimA (KNN16_14260).
* Phosphoenolpyruvate => Pyruvate. Nucleoside triphosphate + Pyruvate <=> NDP + Phosphoenolpyruvate (R02320, EC 2.7.1.40). Catalysed by pyruvate kinase: pyk.
* (S)-Malate <=> Fumarate. (S)-Malate <=> Fumarate + H2O (R01082, EC 4.2.1.2). Catalysed by fumarate hydratase, class II: KNN16_07450.

The pathway described above: Pyruvate metabolism - Thermoflexus hugenholtzii
KEGG pathway thug00620
Class: Metabolism > Carbohydrate metabolism

Modules complete in this genome
* CAM (Crassulacean acid metabolism), dark (M00168)
* Pyruvate oxidation, pyruvate => acetyl-CoA (M00307)
* CAM (Crassulacean acid metabolism), light (M00169)
